Organism: Daucus carota

Inferred computationally, by protein orthology, from the curated rice pathway; names of forms and residue numbers follow that pathway's proteins.

Steps (the source gives no order; links and order are inferred where one step's product is used by another):

Step 1. expression of ICE1 homolog
Outputs: LOC108218792
Compartment: nucleoplasm
Followed by: step 2

Step 2. expression of CBF1 homolog
Outputs: CBF1 homolog
Compartment: nucleoplasm
Activated by: LOC108218792
Where:
  CBF1 homolog = any of Homologues of CBF1 homolog, Homologues of DREB1C, Homologues of DREB1G
  Homologues of CBF1 homolog = any of CBF1 homolog (LOC108215092), CBF1 homolog (LOC108227284), CBF1 homolog (LOC108210376), CBF1 homolog (LOC108225430), CBF1 homolog (LOC108212149), CBF1 homolog (LOC108213453)
  Homologues of DREB1C = any of LOC108220772, LOC108211777, DCAR_018156, LOC108215092, LOC108227284, LOC108221007, LOC108210376, LOC108213281, DCAR_020227, LOC108225430, LOC108212149, LOC108214829, LOC108213275, LOC108213453
  Homologues of DREB1G = any of DREB1G (LOC108220772), DREB1G (LOC108213453), DREB1G (LOC108211777), DREB1G (LOC108221007), DREB1G (LOC108215092), DREB1G (DCAR_018156), DREB1G (LOC108227284), DREB1G (LOC108210376), DREB1G (LOC108213281), DREB1G (DCAR_020227), DREB1G (LOC108225430), DREB1G (LOC108212149), DREB1G (LOC108214829), DREB1G (LOC108213275)
Followed by: step 3, step 4

Step 3. expression of ZAT10 homolog
Outputs: Homologues of ZAT10 homolog
Compartment: nucleoplasm
Inhibitors (-): CBF1 homolog
Where:
  Homologues of ZAT10 homolog = any of LOC108205529, LOC108200800

Step 4. expression of RAP2-1 homolog
Outputs: Homologues of RAP2.1 homolog
Compartment: nucleoplasm
Activated by: CBF1 homolog
Where:
  Homologues of RAP2.1 homolog = any of DCAR_019428, LOC108211325, LOC108213173

Step 5. expression of CTB1
Outputs: Homologues of CTB1
Compartment: nucleoplasm
Where:
  Homologues of CTB1 = any of LOC108216252, LOC108223897

Step 6. expression of FR6
Outputs: LOC108197970
Compartment: nucleoplasm

Genes (23): DCAR_018156, DCAR_019428, DCAR_020227, LOC108197970, LOC108200800, LOC108205529, LOC108210376, LOC108211325, LOC108211777, LOC108212149, LOC108213173, LOC108213275, LOC108213281, LOC108213453, LOC108214829, LOC108215092, LOC108216252, LOC108218792, LOC108220772, LOC108221007, LOC108223897, LOC108225430, LOC108227284

These steps make up the pathway: Response to cold temperature
Plant Reactome R-DCA-8879007; GO: response to cold (GO:0009409)

Part of: Responses to stimuli: abiotic stimuli and stresses